EMBL GEMs Microbacterium maritypicum MF109: Threonine and Lysine Metabolism
Organism: Microbacterium maritypicum MF109
13 reactions and 20 genes.
The model file names no subsystems; reactions are grouped by the subsystem or pathway that their identifiers have in BiGG, VMH, KEGG or MetaCyc, so a group may be only a fragment of its pathway.

1. Aspartate kinase (ASPK), EC 2.7.2.4
   L-Aspartate + ATP <-> 4-Phospho-L-aspartate + ADP  (cytosol)
   Genes: WP_029258718.1

2. Aspartate-semialdehyde dehydrogenase (ASAD), EC 1.2.1.11
   L-Aspartate 4-semialdehyde + NADP+ + Phosphate <-> 4-Phospho-L-aspartate + H+ + NADPH  (cytosol)
   Genes: WP_021199137.1

3. L-allo-threonine dehydrogenase (ATHRDHr), EC 1.1.1.381
   L-Allo-threonine + NADP+ <-> L-2-Amino-3-oxobutanoate + H+ + NADPH  (cytosol)
   Genes: WP_021198512.1

4. Homoserine dehydrogenase (NADPH) (HSDy), EC 1.1.1.3
   L-Homoserine + NADP+ <-> L-Aspartate 4-semialdehyde + H+ + NADPH  (cytosol)
   Genes: WP_021199358.1

5. Dihydrodipicolinate synthase (DHDPS)
   L-Aspartate 4-semialdehyde + Pyruvate -> 2,3-Dihydrodipicolinate + H+ + 2 H2O  (cytosol)
   Genes: WP_021198631.1 or WP_021199494.1 or WP_021199736.1 or WP_021201699.1

6. Dihydrodipicolinate reductase (NADPH) (DHDPRy), EC 1.3.1.26
   2,3-Dihydrodipicolinate + H+ + NADPH -> NADP+ + 2,3,4,5-Tetrahydrodipicolinate  (cytosol)
   Genes: WP_021198622.1

7. Tetrahydrodipicolinate succinylase (THDPS), EC 2.3.1.117
   H2O + Succinyl-CoA + 2,3,4,5-Tetrahydrodipicolinate -> CoA + N-Succinyl-2-L-amino-6-oxoheptanedioate  (cytosol)
   Genes: F6W70_RS02580 [WP_017829277_1] or WP_021199614.1

8. Succinyldiaminopimelate transaminase (SDPTA), EC 2.6.1.17
   2-Oxoglutarate + N-Succinyl-LL-2,6-diaminoheptanedioate <-> L-Glutamate + N-Succinyl-2-L-amino-6-oxoheptanedioate  (cytosol)
   Genes: WP_021199611.1 or WP_021200355.1

9. Homoserine kinase (HSK), EC 2.7.1.39
   ATP + L-Homoserine -> ADP + H+ + O-Phospho-L-homoserine  (cytosol)
   Genes: WP_029258410.1

10. Threonine synthase (THRS), EC 4.2.3.1
   H2O + O-Phospho-L-homoserine -> Phosphate + L-Threonine  (cytosol)
   Genes: WP_021198105.1

11. Succinyl-diaminopimelate desuccinylase (SDPDS), EC 3.5.1.18
   H2O + N-Succinyl-LL-2,6-diaminoheptanedioate -> LL-2,6-Diaminoheptanedioate + Succinate  (cytosol)
   Genes: WP_021199615.1 or WP_021200553.1 or WP_084487213.1

12. Diaminopimelate epimerase (DAPE), EC 5.1.1.7
   LL-2,6-Diaminoheptanedioate <-> Meso-2,6-Diaminoheptanedioate  (cytosol)
   Genes: WP_021198643.1

13. Diaminopimelate decarboxylase (DAPDC), EC 4.1.1.20
   Meso-2,6-Diaminoheptanedioate + H+ -> CO2 + L-Lysine  (cytosol)
   Genes: WP_021199357.1